Lelliottia_amnigena_S20_bc20__testmultiplegenomes_RAST_fbamodel_SEED_model (TheMEMOLab/SalmonMicrobialGenomeAtlas_SMGA): Arginine and proline metabolism
Organism: Lelliottia amnigena
28 reactions and 67 genes.
The model file names no subsystems; reactions are grouped by the subsystem or pathway that their identifiers have in BiGG, VMH, KEGG or MetaCyc, so a group may be only a fragment of its pathway.

1. Creatinine iminohydrolase (rxn02090_c0), EC 3.5.4.1, 3.5.4.21
   H2O + H+ + Creatinine ⇌ NH3 + N-Methylhydantoin  (cytosol_0)
   Genes: Lelliottia_amnigena_S20_bc20__testmultiplegenomes.RAST.CDS.3617 or Lelliottia_amnigena_S20_bc20__testmultiplegenomes.RAST.CDS.3618

2. L-Arginine iminohydrolase (rxn00395_c0), EC 3.5.3.6
   H2O + L-Arginine → NH3 + Citrulline  (cytosol_0)
   Genes: Lelliottia_amnigena_S20_bc20__testmultiplegenomes.RAST.CDS.5542

3. N-acetyl-L-citrulline amidohydrolase (rxn15972_c0), EC 3.5.1.16
   H2O + N-Acetyl-L-citrulline ⇌ Acetate + Citrulline  (cytosol_0)
   Genes: Lelliottia_amnigena_S20_bc20__testmultiplegenomes.RAST.CDS.4101

4. N2-Acetyl-L-ornithine amidohydrolase (rxn00469_c0), EC 3.5.1.14, 3.5.1.16
   H2O + N-Acetylornithine ⇌ Acetate + Ornithine  (cytosol_0)
   Genes: Lelliottia_amnigena_S20_bc20__testmultiplegenomes.RAST.CDS.4101

5. L ornithine carboxy lyase putrescine forming (rxn00470_c0), EC 4.1.1.17
   Ornithine + H+ → CO2 + Putrescine  (cytosol_0)
   Genes: Lelliottia_amnigena_S20_bc20__testmultiplegenomes.RAST.CDS.8089 or Lelliottia_amnigena_S20_bc20__testmultiplegenomes.RAST.CDS.2924 or Lelliottia_amnigena_S20_bc20__testmultiplegenomes.RAST.CDS.2925

6. putrescine:2-oxoglutarate aminotransferase (rxn00856_c0), EC 2.6.1.29, 2.6.1.82
   2-Oxoglutarate + Putrescine ⇌ L-Glutamate + 4-Aminobutanal  (cytosol_0)
   Genes: Lelliottia_amnigena_S20_bc20__testmultiplegenomes.RAST.CDS.3178

7. N2-succinyl-L-ornithine:2-oxoglutarate 5-aminotransferase (rxn02944_c0), EC 2.6.1.13, 2.6.1.81
   2-Oxoglutarate + N2-Succinyl-L-ornithine ⇌ L-Glutamate + N-Succinyl-L-glutamate 5-semialdehyde  (cytosol_0)
   Genes: Lelliottia_amnigena_S20_bc20__testmultiplegenomes.RAST.CDS.7084 or Lelliottia_amnigena_S20_bc20__testmultiplegenomes.RAST.CDS.7083 or Lelliottia_amnigena_S20_bc20__testmultiplegenomes.RAST.CDS.7085

8. ATP:L-glutamate 5-phosphotransferase (rxn00179_c0), EC 2.7.2.11
   ATP + L-Glutamate → ADP + L-Glutamyl 5-phosphate  (cytosol_0)
   Genes: Lelliottia_amnigena_S20_bc20__testmultiplegenomes.RAST.CDS.404 or Lelliottia_amnigena_S20_bc20__testmultiplegenomes.RAST.CDS.405

9. L glutamate 5 semialdehyde NADP plus 5 oxidoreductase phosphorylating (rxn02373_c0), EC 1.2.1.41
   NADPH + H+ + L-Glutamyl 5-phosphate → NADP + Phosphate + L-Glutamate5-semialdehyde  (cytosol_0)
   Genes: Lelliottia_amnigena_S20_bc20__testmultiplegenomes.RAST.CDS.403

10. L-glutamate 5-semialdehyde dehydratase (spontaneous) (rxn02374_c0)
   L-Glutamate5-semialdehyde → H2O + H+ + 1-Pyrroline-5-carboxylate  (cytosol_0)
   Genes: unknown gene

11. Proline dehydrogenase (rxn09188_c0), EC 1.5.99.8
   FAD + L-Proline ⇌ FADH2 + 1-Pyrroline-5-carboxylate  (cytosol_0)
   Genes: Lelliottia_amnigena_S20_bc20__testmultiplegenomes.RAST.CDS.7422 or Lelliottia_amnigena_S20_bc20__testmultiplegenomes.RAST.CDS.7425 or Lelliottia_amnigena_S20_bc20__testmultiplegenomes.RAST.CDS.7424 or Lelliottia_amnigena_S20_bc20__testmultiplegenomes.RAST.CDS.7423 or Lelliottia_amnigena_S20_bc20__testmultiplegenomes.RAST.CDS.7427 or Lelliottia_amnigena_S20_bc20__testmultiplegenomes.RAST.CDS.7426 or Lelliottia_amnigena_S20_bc20__testmultiplegenomes.RAST.CDS.7421

12. L-Proline:NADP+ 5-oxidoreductase (rxn00931_c0), EC 1.5.1.2
   NADP + L-Proline ⇌ NADPH + 2 H+ + 1-Pyrroline-5-carboxylate  (cytosol_0)
   Genes: Lelliottia_amnigena_S20_bc20__testmultiplegenomes.RAST.CDS.335

13. L-Proline:NAD+ 5-oxidoreductase (rxn00929_c0), EC 1.5.1.2
   NAD + L-Proline ⇌ NADH + 2 H+ + 1-Pyrroline-5-carboxylate  (cytosol_0)
   Genes: Lelliottia_amnigena_S20_bc20__testmultiplegenomes.RAST.CDS.335

14. L-Glutamate 5-semialdehyde:NAD+ oxidoreductase (rxn00183_c0), EC 1.2.1.88, 1.5.1.12
   H2O + NAD + L-Glutamate5-semialdehyde → NADH + L-Glutamate + 2 H+  (cytosol_0)
   Genes: Lelliottia_amnigena_S20_bc20__testmultiplegenomes.RAST.CDS.7424 or Lelliottia_amnigena_S20_bc20__testmultiplegenomes.RAST.CDS.7422 or Lelliottia_amnigena_S20_bc20__testmultiplegenomes.RAST.CDS.7425 or Lelliottia_amnigena_S20_bc20__testmultiplegenomes.RAST.CDS.7427 or Lelliottia_amnigena_S20_bc20__testmultiplegenomes.RAST.CDS.7426 or Lelliottia_amnigena_S20_bc20__testmultiplegenomes.RAST.CDS.7421 or Lelliottia_amnigena_S20_bc20__testmultiplegenomes.RAST.CDS.7423

15. Acetyl-CoA:L-glutamate N-acetyltransferase (rxn00192_c0), EC 2.3.1.1
   Acetyl-CoA + L-Glutamate → CoA + H+ + N-Acetyl-L-glutamate  (cytosol_0)
   Genes: (Lelliottia_amnigena_S20_bc20__testmultiplegenomes.RAST.CDS.2709 or Lelliottia_amnigena_S20_bc20__testmultiplegenomes.RAST.CDS.2710) or (Lelliottia_amnigena_S20_bc20__testmultiplegenomes.RAST.CDS.2765 or Lelliottia_amnigena_S20_bc20__testmultiplegenomes.RAST.CDS.5829 or Lelliottia_amnigena_S20_bc20__testmultiplegenomes.RAST.CDS.1375 or Lelliottia_amnigena_S20_bc20__testmultiplegenomes.RAST.CDS.6124 or Lelliottia_amnigena_S20_bc20__testmultiplegenomes.RAST.CDS.1344 or Lelliottia_amnigena_S20_bc20__testmultiplegenomes.RAST.CDS.6123 or Lelliottia_amnigena_S20_bc20__testmultiplegenomes.RAST.CDS.3854 or Lelliottia_amnigena_S20_bc20__testmultiplegenomes.RAST.CDS.1345 or Lelliottia_amnigena_S20_bc20__testmultiplegenomes.RAST.CDS.6134 or Lelliottia_amnigena_S20_bc20__testmultiplegenomes.RAST.CDS.2764 or Lelliottia_amnigena_S20_bc20__testmultiplegenomes.RAST.CDS.2766)

16. ATP:N-acetyl-L-glutamate 5-phosphotransferase (rxn01917_c0), EC 2.7.2.8
   ATP + N-Acetyl-L-glutamate ⇌ ADP + n-acetylglutamyl-phosphate  (cytosol_0)
   Genes: Lelliottia_amnigena_S20_bc20__testmultiplegenomes.RAST.CDS.4099

17. N acetyl L glutamate 5 semialdehyde NADP plus 5 oxidoreductase phosphrylating (rxn02465_c0), EC 1.2.1.38
   NADPH + H+ + n-acetylglutamyl-phosphate → NADP + Phosphate + 2-Acetamido-5-oxopentanoate  (cytosol_0)
   Genes: Lelliottia_amnigena_S20_bc20__testmultiplegenomes.RAST.CDS.4100

18. N2-Acetyl-L-ornithine:2-oxoglutarate aminotransferase (rxn01637_c0), EC 2.6.1.11
   2-Oxoglutarate + N-Acetylornithine ⇌ L-Glutamate + 2-Acetamido-5-oxopentanoate  (cytosol_0)
   Genes: Lelliottia_amnigena_S20_bc20__testmultiplegenomes.RAST.CDS.3609 or Lelliottia_amnigena_S20_bc20__testmultiplegenomes.RAST.CDS.3610 or Lelliottia_amnigena_S20_bc20__testmultiplegenomes.RAST.CDS.3608 or Lelliottia_amnigena_S20_bc20__testmultiplegenomes.RAST.CDS.3607

19. N-succinyl-L-glutamate amidohydrolase (rxn00291_c0), EC 3.5.1.96
   H2O + N-Succinyl-L-glutamate ⇌ L-Glutamate + Succinate  (cytosol_0)
   Genes: Lelliottia_amnigena_S20_bc20__testmultiplegenomes.RAST.CDS.7074 or Lelliottia_amnigena_S20_bc20__testmultiplegenomes.RAST.CDS.7075

20. N-succinyl-L-glutamate 5-semialdehyde:NAD+ oxidoreductase (rxn03422_c0), EC 1.2.1.-, 1.2.1.71
   H2O + NAD + N-Succinyl-L-glutamate 5-semialdehyde → NADH + 2 H+ + N-Succinyl-L-glutamate  (cytosol_0)
   Genes: Lelliottia_amnigena_S20_bc20__testmultiplegenomes.RAST.CDS.7079 or Lelliottia_amnigena_S20_bc20__testmultiplegenomes.RAST.CDS.7080 or Lelliottia_amnigena_S20_bc20__testmultiplegenomes.RAST.CDS.7081

21. 4-aminobutanal:NAD+ 1-oxidoreductase (rxn01851_c0), EC 1.2.1.-, 1.2.1.19, 1.2.1.3
   H2O + NAD + 4-Aminobutanal → NADH + 2 H+ + GABA  (cytosol_0)
   Genes: Lelliottia_amnigena_S20_bc20__testmultiplegenomes.RAST.CDS.861 or Lelliottia_amnigena_S20_bc20__testmultiplegenomes.RAST.CDS.864 or Lelliottia_amnigena_S20_bc20__testmultiplegenomes.RAST.CDS.863

22. Carbamoyl-phosphate:L-ornithine carbamoyltransferase (rxn01019_c0), EC 2.1.3.3
   Ornithine + Carbamoylphosphate → Phosphate + H+ + Citrulline  (cytosol_0)
   Genes: Lelliottia_amnigena_S20_bc20__testmultiplegenomes.RAST.CDS.5539 or Lelliottia_amnigena_S20_bc20__testmultiplegenomes.RAST.CDS.5546 or Lelliottia_amnigena_S20_bc20__testmultiplegenomes.RAST.CDS.5547

23. 4-Guanidinobutanamide amidohydrolase (rxn02275_c0), EC 3.5.1.4
   H2O + 4-Guanidinobutanamide → NH3 + 4-Guanidinobutanoate  (cytosol_0)
   Genes: Lelliottia_amnigena_S20_bc20__testmultiplegenomes.RAST.CDS.425 or Lelliottia_amnigena_S20_bc20__testmultiplegenomes.RAST.CDS.8162 or Lelliottia_amnigena_S20_bc20__testmultiplegenomes.RAST.CDS.426 or Lelliottia_amnigena_S20_bc20__testmultiplegenomes.RAST.CDS.8161 or Lelliottia_amnigena_S20_bc20__testmultiplegenomes.RAST.CDS.8163

24. L arginine carboxy lyase agmatine forming (rxn00405_c0), EC 4.1.1.19
   L-Arginine + H+ → CO2 + Agmatine  (cytosol_0)
   Genes: Lelliottia_amnigena_S20_bc20__testmultiplegenomes.RAST.CDS.2877 or Lelliottia_amnigena_S20_bc20__testmultiplegenomes.RAST.CDS.2876

25. Agmatine amidinohydrolase (rxn00858_c0), EC 3.5.3.11
   H2O + Agmatine → Urea + Putrescine  (cytosol_0)
   Genes: Lelliottia_amnigena_S20_bc20__testmultiplegenomes.RAST.CDS.2875

26. succinyl-CoA:L-arginine N2-succinyltransferase (rxn00601_c0), EC 2.3.1.109
   L-Arginine + Succinyl-CoA → CoA + H+ + N2-Succinyl-L-arginine  (cytosol_0)
   Genes: Lelliottia_amnigena_S20_bc20__testmultiplegenomes.RAST.CDS.7082

27. N2-succinyl-L-arginine iminohydrolase (decarboxylating) (rxn02927_c0), EC 2.6.1.69, 3.5.3.23
   2 H2O + 2 H+ + N2-Succinyl-L-arginine → CO2 + 2 NH3 + N2-Succinyl-L-ornithine  (cytosol_0)
   Genes: Lelliottia_amnigena_S20_bc20__testmultiplegenomes.RAST.CDS.7076 or Lelliottia_amnigena_S20_bc20__testmultiplegenomes.RAST.CDS.7077 or Lelliottia_amnigena_S20_bc20__testmultiplegenomes.RAST.CDS.7078

28. Urea-1-carboxylate amidohydrolase (rxn00002_c0), EC 3.5.1.54
   H2O + 3 H+ + Allophanate → 2 CO2 + 2 NH3  (cytosol_0)
   Genes: Lelliottia_amnigena_S20_bc20__testmultiplegenomes.RAST.CDS.8078 and (Lelliottia_amnigena_S20_bc20__testmultiplegenomes.RAST.CDS.8077 or Lelliottia_amnigena_S20_bc20__testmultiplegenomes.RAST.CDS.8076)

Genes: Lelliottia_amnigena_S20_bc20__testmultiplegenomes.RAST.CDS.7084, Lelliottia_amnigena_S20_bc20__testmultiplegenomes.RAST.CDS.7083, Lelliottia_amnigena_S20_bc20__testmultiplegenomes.RAST.CDS.7085, Lelliottia_amnigena_S20_bc20__testmultiplegenomes.RAST.CDS.404, Lelliottia_amnigena_S20_bc20__testmultiplegenomes.RAST.CDS.405, Lelliottia_amnigena_S20_bc20__testmultiplegenomes.RAST.CDS.2709, Lelliottia_amnigena_S20_bc20__testmultiplegenomes.RAST.CDS.2710, Lelliottia_amnigena_S20_bc20__testmultiplegenomes.RAST.CDS.2765, Lelliottia_amnigena_S20_bc20__testmultiplegenomes.RAST.CDS.5829, Lelliottia_amnigena_S20_bc20__testmultiplegenomes.RAST.CDS.1375, Lelliottia_amnigena_S20_bc20__testmultiplegenomes.RAST.CDS.6124, Lelliottia_amnigena_S20_bc20__testmultiplegenomes.RAST.CDS.1344, Lelliottia_amnigena_S20_bc20__testmultiplegenomes.RAST.CDS.6123, Lelliottia_amnigena_S20_bc20__testmultiplegenomes.RAST.CDS.3854, Lelliottia_amnigena_S20_bc20__testmultiplegenomes.RAST.CDS.1345, Lelliottia_amnigena_S20_bc20__testmultiplegenomes.RAST.CDS.6134, Lelliottia_amnigena_S20_bc20__testmultiplegenomes.RAST.CDS.2764, Lelliottia_amnigena_S20_bc20__testmultiplegenomes.RAST.CDS.2766, Lelliottia_amnigena_S20_bc20__testmultiplegenomes.RAST.CDS.3617, Lelliottia_amnigena_S20_bc20__testmultiplegenomes.RAST.CDS.3618, Lelliottia_amnigena_S20_bc20__testmultiplegenomes.RAST.CDS.8089, Lelliottia_amnigena_S20_bc20__testmultiplegenomes.RAST.CDS.2924, Lelliottia_amnigena_S20_bc20__testmultiplegenomes.RAST.CDS.2925, Lelliottia_amnigena_S20_bc20__testmultiplegenomes.RAST.CDS.5542, Lelliottia_amnigena_S20_bc20__testmultiplegenomes.RAST.CDS.7422, Lelliottia_amnigena_S20_bc20__testmultiplegenomes.RAST.CDS.7425, Lelliottia_amnigena_S20_bc20__testmultiplegenomes.RAST.CDS.7424, Lelliottia_amnigena_S20_bc20__testmultiplegenomes.RAST.CDS.7423, Lelliottia_amnigena_S20_bc20__testmultiplegenomes.RAST.CDS.7427, Lelliottia_amnigena_S20_bc20__testmultiplegenomes.RAST.CDS.7426, Lelliottia_amnigena_S20_bc20__testmultiplegenomes.RAST.CDS.7421, Lelliottia_amnigena_S20_bc20__testmultiplegenomes.RAST.CDS.3609, Lelliottia_amnigena_S20_bc20__testmultiplegenomes.RAST.CDS.3610, Lelliottia_amnigena_S20_bc20__testmultiplegenomes.RAST.CDS.3608, Lelliottia_amnigena_S20_bc20__testmultiplegenomes.RAST.CDS.3607, Lelliottia_amnigena_S20_bc20__testmultiplegenomes.RAST.CDS.425, Lelliottia_amnigena_S20_bc20__testmultiplegenomes.RAST.CDS.8162, Lelliottia_amnigena_S20_bc20__testmultiplegenomes.RAST.CDS.426, Lelliottia_amnigena_S20_bc20__testmultiplegenomes.RAST.CDS.8161, Lelliottia_amnigena_S20_bc20__testmultiplegenomes.RAST.CDS.8163, Lelliottia_amnigena_S20_bc20__testmultiplegenomes.RAST.CDS.3178, Lelliottia_amnigena_S20_bc20__testmultiplegenomes.RAST.CDS.2877, Lelliottia_amnigena_S20_bc20__testmultiplegenomes.RAST.CDS.2876, Lelliottia_amnigena_S20_bc20__testmultiplegenomes.RAST.CDS.7082, Lelliottia_amnigena_S20_bc20__testmultiplegenomes.RAST.CDS.4099, Lelliottia_amnigena_S20_bc20__testmultiplegenomes.RAST.CDS.335, Lelliottia_amnigena_S20_bc20__testmultiplegenomes.RAST.CDS.7079, Lelliottia_amnigena_S20_bc20__testmultiplegenomes.RAST.CDS.7080, Lelliottia_amnigena_S20_bc20__testmultiplegenomes.RAST.CDS.7081, Lelliottia_amnigena_S20_bc20__testmultiplegenomes.RAST.CDS.4101, Lelliottia_amnigena_S20_bc20__testmultiplegenomes.RAST.CDS.2875, Lelliottia_amnigena_S20_bc20__testmultiplegenomes.RAST.CDS.7074, Lelliottia_amnigena_S20_bc20__testmultiplegenomes.RAST.CDS.7075, Lelliottia_amnigena_S20_bc20__testmultiplegenomes.RAST.CDS.861, Lelliottia_amnigena_S20_bc20__testmultiplegenomes.RAST.CDS.864, Lelliottia_amnigena_S20_bc20__testmultiplegenomes.RAST.CDS.863, Lelliottia_amnigena_S20_bc20__testmultiplegenomes.RAST.CDS.7076, Lelliottia_amnigena_S20_bc20__testmultiplegenomes.RAST.CDS.7077, Lelliottia_amnigena_S20_bc20__testmultiplegenomes.RAST.CDS.7078, Lelliottia_amnigena_S20_bc20__testmultiplegenomes.RAST.CDS.403, Lelliottia_amnigena_S20_bc20__testmultiplegenomes.RAST.CDS.4100, Lelliottia_amnigena_S20_bc20__testmultiplegenomes.RAST.CDS.8078, Lelliottia_amnigena_S20_bc20__testmultiplegenomes.RAST.CDS.8077, Lelliottia_amnigena_S20_bc20__testmultiplegenomes.RAST.CDS.8076, Lelliottia_amnigena_S20_bc20__testmultiplegenomes.RAST.CDS.5539, Lelliottia_amnigena_S20_bc20__testmultiplegenomes.RAST.CDS.5546, Lelliottia_amnigena_S20_bc20__testmultiplegenomes.RAST.CDS.5547